Pyrroloquinoline quinone biosynthesis in Lichenibacterium ramalinae

Class: Cofactor biosynthesis. Proteins placed by automatic annotation (unreviewed entries).

Member: PqqA peptide cyclase (EC 1.21.98.4). Genes: pqqE (D3272_09415, A0A4Q2RFJ9)
  [PQQ precursor protein] + S-adenosyl-L-methionine = E-Y cross-linked-[PQQ precursor protein] + 5'-deoxyadenosine + L-methionine + H(+) [RHEA:56836]
Other members. Genes: pqqA (D3272_09430, A0A4Q2RD59), pqqB (D3272_09425, A0A4Q2RDY9)
